Ectoine biosynthesis in Saccharopolyspora elongata

Class: Amine and polyamine biosynthesis. Proteins placed by automatic annotation (unreviewed entries).

Sub-pathway: L-ectoine from L-aspartate 4-semialdehyde
Step 1 of 3: diaminobutyrate--2-oxoglutarate transaminase (EC 2.6.1.76). Genes: ectB (E1288_12800, A0A4R4Z5H7)
  L-2,4-diaminobutanoate + 2-oxoglutarate = L-aspartate 4-semialdehyde + L-glutamate [RHEA:11160]
Step 2 of 3: diaminobutyrate acetyltransferase (EC 2.3.1.178). Genes: ectA (E1288_12805, A0A4R4Z495)
  L-2,4-diaminobutanoate + acetyl-CoA = (2S)-4-acetamido-2-aminobutanoate + CoA + H(+) [RHEA:16901]
Step 3 of 3: ectoine synthase (EC 4.2.1.108). Genes: ectC (E1288_12795, A0A4R4Z2N7)
  (2S)-4-acetamido-2-aminobutanoate = L-ectoine + H2O [RHEA:17281]
